MapMan bin: Protein homeostasis > ubiquitin-proteasome system > ubiquitin-fold protein conjugation > Cullin-based ubiquitylation complexes > CUL4-DDB1 E3 ubiquitin ligase complexes > core adapter component DDB1
Species: Vaccinium macrocarpon
Database: MapMan bin assignment (PLAZA 5.0)
Identifier: 19.2.2.8.3.2
Parent bin: Protein homeostasis > ubiquitin-proteasome system > ubiquitin-fold protein conjugation > Cullin-based ubiquitylation complexes > CUL4-DDB1 E3 ubiquitin ligase complexes

Genes assigned to this bin (1):
- vmacro03407
